Clusters of the STRING functional association network
Organism: Xanthomonas translucens pv. undulosa
Each line gives the genes, then the name.

AKK68961.1, AKK68985.1, AKK68987.1, AKK68988.1, AKK68989.1 -> Mixed, incl. Glycosyltransferase like family 2, and ABC-2 type transporter
AKK66877.1, AKK67420.1, AKK67421.1, AKK67422.1, AKK67856.1 -> Extracellular polysaccharide metabolic process, and SLBB domain
AKK68917.1, rfbD, rfbC, rfbA, rfbB -> dTDP-rhamnose metabolic process
AKK67425.1, AKK67426.1, AKK67427.1, AKK67429.1, AKK67430.1 -> Glycosyl transferases group 1, and Polysaccharide biosynthesis protein
AKK66425.1, AKK67548.1, AKK69416.1, AKK69417.1, AKK69418.1 -> Mixed, incl. Mannosylation, and UDP binding domain
AKK67769.1, AKK67770.1, AKK67771.1, AKK67772.1, AKK67773.1, AKK67774.1, AKK67775.1, AKK67776.1, AKK67777.1, AKK67778.1, AKK67779.1, AKK67780.1, AKK67781.1, AKK67782.1, AKK67783.1 -> Mixed, incl. Glycosyl transferases group 1, and Amidohydrolase family
AKK67777.1, AKK67778.1, AKK67779.1, AKK67780.1, AKK67783.1 -> Mixed, incl. Glycosyltransferase like family 2, and Intramembrane lipid transporter activity
AKK67769.1, AKK67770.1, AKK67771.1, AKK67772.1, AKK67773.1, AKK67774.1 -> Mixed, incl. Glycosyl transferases group 1, and Amidohydrolase family
AKK66615.1, AKK67983.1, AKK68835.1, AKK68907.1, nfrB, AKK68909.1, AKK68910.1 -> Mixed, incl. UDP binding domain, and Type II secretion system protein GspE, N-terminal superfamily
AKK66021.1, AKK68896.1, nrdR, AKK69125.1, cycA, AKK69127.1 -> Mixed, incl. ATP-cone domain, and Magnesium ion transport
AKK67643.1, AKK67644.1, AKK67645.1, AKK67648.1, AKK67649.1 -> Mixed, incl. Transposase domain (DUF772), and B12 binding domain
AKK68639.1, AKK68640.1, AKK68641.1, AKK68642.1, AKK68643.1, AKK69265.1, mdcB, mdcG, mdcE, AKK69270.1, mdcC, AKK69272.1 -> Mostly uncharacterized, incl. Citrate transporter, and Acetyl-CoA carboxylase
mdcB, mdcG, mdcE, AKK69270.1, mdcC, AKK69272.1 -> Mixed, incl. Acetyl-CoA carboxylase, and Ketone body metabolic process
AKK68639.1, AKK68640.1, AKK68641.1, AKK68642.1, AKK68643.1 -> Mixed, incl. Protein of unknown function (DUF2946), and PepSY-associated TM region
AKK67581.1, AKK67582.1, AKK67583.1, AKK67584.1, ccmE, ccmD, ccmC, AKK67588.1, ccmA, AKK67787.1, AKK67788.1, AKK67789.1, AKK67790.1, ccmC-2, ccmD-2, ccmE-2, AKK67794.1, AKK67795.1, AKK67796.1, AKK67797.1, AKK67798.1 -> Cytochrome complex assembly, and Heme exporter protein D (CcmD)
AKK67581.1, AKK67582.1, AKK67583.1, AKK67584.1, ccmE, ccmC, AKK67588.1, ccmA, ccmC-2, ccmD-2, ccmE-2, AKK67794.1, AKK67795.1, AKK67796.1, AKK67797.1 -> Cytochrome complex assembly
AKK67581.1, AKK67582.1, AKK67583.1, AKK67584.1, ccmE, ccmC, AKK67588.1, ccmA -> Cytochrome complex assembly
ccmC-2, ccmD-2, ccmE-2, AKK67794.1, AKK67795.1, AKK67796.1, AKK67797.1 -> Cytochrome complex assembly
AKK67787.1, AKK67788.1, AKK67789.1, AKK67790.1, AKK67798.1 -> Mixed, incl. Aspartic-type peptidase activity, and RNA polymerase sigma factor 70, region 4 type 2
AKK66391.1, AKK67007.1, AKK67375.1, AKK69099.1, AKK69100.1, AKK69101.1, AKK69102.1, AKK69103.1, AKK69104.1, AKK69105.1, AKK69106.1, AKK69107.1, AKK69108.1, AKK69154.1, AKK69168.1, AKK69262.1, AKK69411.1 -> Mixed, incl. FAD-NAD(P)-binding, and Lipid A metabolic process
AKK66391.1, AKK67375.1, AKK69099.1, AKK69100.1, AKK69101.1, AKK69102.1, AKK69103.1, AKK69104.1, AKK69105.1, AKK69106.1, AKK69107.1, AKK69154.1 -> Mixed, incl. Lipid A metabolic process, and Transglycosylase SLT domain
AKK69100.1, AKK69102.1, AKK69103.1, AKK69104.1, AKK69106.1, AKK69107.1 -> Mixed, incl. Beta-fructofuranosidase activity, and Small Multidrug Resistance protein
AKK67007.1, AKK69108.1, AKK69168.1, AKK69262.1, AKK69411.1 -> FAD-NAD(P)-binding, and Cation/H+ exchanger
AKK66288.1, AKK67348.1, AKK68049.1, AKK68050.1, AKK68051.1, AKK68052.1, AKK68053.1, AKK68054.1, AKK68055.1, AKK68056.1, AKK68057.1, nbaC, AKK68059.1, kynU, kmo, sbcB, AKK68063.1, AKK68149.1, AKK68150.1 -> Mixed, incl. Quinolinate metabolic process, and Carbonic anhydrase
AKK68049.1, AKK68050.1, AKK68051.1, AKK68052.1, AKK68053.1, AKK68054.1, AKK68055.1, AKK68056.1, nbaC, AKK68059.1, kynU, kmo, sbcB, AKK68063.1 -> Mixed, incl. Quinolinate metabolic process, and Protein of unknown function DUF2589
AKK68051.1, AKK68052.1, AKK68053.1, AKK68054.1, AKK68055.1 -> Mixed, incl. Protein of unknown function DUF2589
nbaC, AKK68059.1, kynU, kmo, sbcB, AKK68063.1 -> Quinolinate metabolic process, and Fusaric acid resistance protein-like
trxA, hslV, hslU, msrA, clpP, clpX, lon, AKK66821.1, AKK66822.1, hflK, AKK66826.1, AKK66827.1, AKK67020.1, AKK67056.1, AKK67090.1, trxA-2, gorA, htpG, htpX, grpE, dnaK, dnaJ, AKK67628.1, AKK67629.1, trxB, clpA, clpS, hflX, hfq, miaA, hflB, yhbY, AKK67955.1, AKK68419.1, clpB, msrB, groEL, groS, AKK69165.1, AKK69166.1, AKK69167.1, AKK69223.1 -> Mixed, incl. Protein folding, and Oxidoreductase activity, acting on a sulfur group of donors
AKK66288.1, AKK67348.1, AKK68057.1, AKK68149.1, AKK68150.1 -> Carbonic anhydrase, and Carnitine metabolic process
trxA, hslV, hslU, msrA, clpP, clpX, lon, AKK66821.1, AKK66822.1, AKK67020.1, AKK67056.1, AKK67090.1, trxA-2, gorA, htpG, htpX, grpE, dnaK, dnaJ, AKK67628.1, AKK67629.1, trxB, clpA, clpS, AKK68419.1, clpB, msrB, groEL, groS, AKK69165.1, AKK69166.1, AKK69167.1, AKK69223.1 -> Protein folding, and Disulfide oxidoreductase activity
AKK66104.1, AKK66105.1, AKK66106.1, AKK66109.1, AKK66110.1, AKK66111.1, AKK66112.1, AKK66185.1, AKK66249.1, AKK66250.1, AKK66480.1, AKK66481.1, AKK66482.1, AKK66483.1, AKK66484.1, AKK66510.1, AKK66545.1, AKK66546.1, AKK66547.1, AKK66829.1, AKK66831.1, AKK66832.1, AKK66833.1, AKK67022.1, AKK67632.1, AKK68944.1, AKK68945.1, AKK68947.1, AKK69041.1, AKK69160.1, AKK69161.1, AKK69248.1, AKK69249.1, AKK69484.1 -> Mostly uncharacterized, incl. DNA modification, and WYL domain
AKK66104.1, AKK66105.1, AKK66106.1, AKK66109.1, AKK66110.1, AKK66111.1, AKK66112.1, AKK66185.1, AKK66249.1, AKK66250.1, AKK66480.1, AKK66481.1, AKK66482.1, AKK66483.1, AKK66484.1, AKK66510.1, AKK66829.1, AKK66831.1, AKK66832.1, AKK66833.1, AKK67022.1, AKK67632.1, AKK68944.1, AKK68945.1, AKK68947.1, AKK69041.1, AKK69160.1, AKK69161.1, AKK69484.1 -> Mixed, incl. DNA modification, and WYL domain
AKK66104.1, AKK66105.1, AKK66106.1, AKK66109.1, AKK66110.1, AKK66111.1, AKK66112.1, AKK66249.1, AKK66250.1, AKK66510.1, AKK66829.1, AKK66831.1, AKK66832.1, AKK66833.1, AKK67022.1, AKK67632.1 -> Mostly uncharacterized, incl. WYL domain, and HsdM N-terminal domain
AKK66829.1, AKK66831.1, AKK66832.1, AKK66833.1, AKK67632.1 -> Mixed, incl. HsdM N-terminal domain, and ParE toxin of type II toxin-antitoxin system, parDE
hslV, hslU, clpP, clpX, lon, AKK66821.1, AKK66822.1, AKK67056.1, AKK67090.1, htpG, grpE, dnaK, dnaJ, clpA, clpS, clpB, groEL, groS, AKK69223.1 -> Unfolded protein binding, and C-terminal, D2-small domain, of ClpB protein
AKK66104.1, AKK66105.1, AKK66106.1, AKK66109.1, AKK66110.1, AKK66111.1, AKK66112.1 -> Mixed, incl. Coiled coil
AKK66185.1, AKK66480.1, AKK66481.1, AKK66482.1, AKK66483.1, AKK66484.1, AKK68944.1, AKK68945.1, AKK68947.1, AKK69041.1, AKK69160.1, AKK69161.1, AKK69484.1 -> Mixed, incl. Restriction endodeoxyribonuclease activity, and DNA modification
AKK66480.1, AKK66481.1, AKK66482.1, AKK66483.1, AKK66484.1 -> DNA restriction-modification system, and HsdM N-terminal domain
hslV, hslU, AKK66822.1, AKK67056.1, htpG, grpE, dnaK, dnaJ, groEL, groS -> Unfolded protein binding, and HslUV protease complex
AKK66185.1, AKK68944.1, AKK68945.1, AKK68947.1, AKK69160.1 -> Mixed, incl. Fic/DOC family, and DNA synthesis involved in DNA repair
